Mitochondrial fission and fusion
Organism: Danio rerio. WikiPathways WP4318.
This pathway was inferred from Homo sapiens pathway WP4318.gpml (WP4318_r137935) with a 100.0% conversion rate.
Classified as: mitochondria fusion pathway; mitochondria fission pathway

"The localization, as well as some interaction and modification of the principal proteins involved in the two processes are shown. Once dephosphorylated, DRP1 is recruited to the outer membrane by FIS1 or by another, unknown, component. The oligomerization of DRP1 is followed by constriction of the membrane and mitochondrial fission. The pro-fusion proteins (MFNs on the outer membrane and OPA1 on the inner membrane) oligomerize to induce fusion of the membranes. Other additional components of the machinery are shown." Silvia Campello and Luca Scorrano 2010; diagram derived from Figure 1.

How the pathway is wired (the order is not curated; it follows the arrows of the diagram):
1. mib1 -| MFN1 (mfn1a)
2. (MFN1 (mfn1a), mfn2) -> (MFN1 (mfn1a), mfn2, opa1, bnip3)
3. (MFN1 (mfn1a), mfn2, opa1, bnip3) -> (MFN1 (mfn1a), mfn2)
4. dnm1l [sarcoplasmic reticulum] -> dnm1l [sarcoplasmic reticulum]

Also drawn, without a connecting line: bcl2l1; MTFP1 [sarcoplasmic reticulum]; baxa (LOC100004321); sh3gl2b; si:ch211-168k14.2

Members (13): mib1, mfn1a, fis1, mfn2, opa1, bnip3, phb1, dnm1l, LOC100004321, bcl2l1, sh3gl2b, si:ch211-168k14.2, MTFP1

Diagram labels: Mitochondrial fusion; Mitochondrial fission
References:
- Campello S et al. (2010) Mitochondrial shape changes: orchestrating cell pathophysiology. EMBO Rep. PMID 20725092